Organism: Homo sapiens
Evidence: text mining, prediction, high-throughput screens or automatic expansion of pathway diagrams; not curated as such by hand

Text-mined or predicted regulation:
- Transcription factors without a cited paper, each regulates transcription of [this gene product]: E2F4 [ARACNe-GTEx, PAZAR, DoRothEA confidence D]; ETS1, MITF, VDR [PAZAR, DoRothEA confidence D]; GATA1, MAX, MYC, NRF1, USF1, USF2 [ENCODE-proximal]; KLF1, SMAD5, ZBTB33 [ReMap, DoRothEA confidence D]

Target: RAD23A
Identifier: P54725
Protein name: Lysine-specific demethylase RAD23A